Malonyl-CoA biosynthesis in Ancylomarina subtilis

Class: Lipid metabolism. Proteins placed by automatic annotation (unreviewed entries).

Other members. Genes: EV201_2722 (A0A4Q7V9V9)
